# GRMZM2G035701 targets

Organism: Zea mays
Source: PlantRegMap
Method: promoter motif matches that lie in conserved elements or pass the FunTFBS conservation filter

Targets with a functional binding site (FunTFBS) (82):
AC205154.3_FG005, AC210013.4_FG002, AC210892.4_FG006, AC211328.3_FG003, bz15, GRMZM2G002119, GRMZM2G009465, GRMZM2G010941, GRMZM2G011110, GRMZM2G016106, GRMZM2G016657, GRMZM2G021155, GRMZM2G025459, GRMZM2G028643, GRMZM2G032145, GRMZM2G037131, GRMZM2G039383, GRMZM2G040311, GRMZM2G040517, GRMZM2G043069, GRMZM2G053600, GRMZM2G061305, GRMZM2G063511, GRMZM2G070797, GRMZM2G086856,
GRMZM2G087350, GRMZM2G089238, GRMZM2G089409, GRMZM2G091839, GRMZM2G096717, GRMZM2G097277, GRMZM2G100940, GRMZM2G105940, GRMZM2G107162, GRMZM2G108265, GRMZM2G108537, GRMZM2G116010, GRMZM2G116063, GRMZM2G117491, GRMZM2G117961, GRMZM2G119383, GRMZM2G119517, GRMZM2G122357, GRMZM2G125386, GRMZM2G135013, GRMZM2G136364, GRMZM2G136771, GRMZM2G145128, GRMZM2G145840, GRMZM2G149383,
GRMZM2G154235, GRMZM2G165828, GRMZM2G179424, GRMZM2G181568, GRMZM2G319875, GRMZM2G322661, GRMZM2G324340, GRMZM2G326663, GRMZM2G331217, GRMZM2G340257, GRMZM2G364328, GRMZM2G377373, GRMZM2G399396, GRMZM2G410134, GRMZM2G416684, GRMZM2G417525, GRMZM2G436703, GRMZM2G449197, GRMZM2G458761, GRMZM2G700375, GRMZM2G702612, GRMZM2G702613, GRMZM2G703132, GRMZM2G703870, GRMZM5G803935,
GRMZM5G805685, GRMZM5G828139, GRMZM5G828179, GRMZM5G836990, GRMZM5G846506, GRMZM5G889225, MIR319b

Targets with a motif in a conserved element (118):
GRMZM2G177812, GRMZM2G088443, GRMZM5G871425, GRMZM2G074664, GRMZM2G015520, GRMZM5G834439, GRMZM5G828614, GRMZM2G065394, GRMZM2G074233, GRMZM2G407740, GRMZM5G840487, GRMZM2G040052, GRMZM2G015568, GRMZM2G178894, GRMZM2G001895, GRMZM2G013206, GRMZM2G703598, GRMZM2G307906, GRMZM2G169236, MIR169l, GRMZM2G015872, GRMZM5G837606, AC184164.2_FG006, GRMZM2G150450, GRMZM2G180218,
AC191771.3_FG008, GRMZM2G096269, GRMZM2G468147, GRMZM2G019686, GRMZM2G367701, GRMZM5G841309, GRMZM2G025642, GRMZM2G025685, GRMZM2G011832, GRMZM2G112619, GRMZM2G320799, GRMZM2G129090, GRMZM2G096240, GRMZM2G432679, GRMZM2G316827, GRMZM2G127680, GRMZM2G125020, GRMZM2G380432, GRMZM2G040268, GRMZM2G127720, GRMZM2G039477, GRMZM2G308351, GRMZM2G447271, GRMZM5G809156, GRMZM2G109959,
GRMZM2G477632, GRMZM2G165325, GRMZM2G336557, GRMZM2G059693, GRMZM2G146097, GRMZM2G083138, GRMZM2G113098, GRMZM2G004298, GRMZM2G046952, MIR159d, GRMZM5G839014, GRMZM2G352042, GRMZM2G163975, GRMZM2G162434, GRMZM5G881996, AC216247.3_FG001, GRMZM2G054507, GRMZM2G114998, AC217051.3_FG005, GRMZM2G094639, GRMZM2G092327, GRMZM2G474258, GRMZM2G048430, GRMZM2G068510, GRMZM2G115346,
GRMZM2G069807, GRMZM2G464895, GRMZM2G170969, AC195147.3_FG008, GRMZM2G055660, GRMZM2G001223, AC202930.4_FG007, GRMZM2G103873, GRMZM2G702108, GRMZM2G126781, AC213524.3_FG003, GRMZM2G177300, GRMZM2G535623, GRMZM5G862449, GRMZM2G128421, GRMZM2G433579, AC219020.4_FG002, GRMZM2G058588, GRMZM2G167220, GRMZM2G144602, GRMZM2G045109, GRMZM2G172053, GRMZM5G883075, GRMZM2G058398, GRMZM5G896294,
GRMZM2G115422, GRMZM2G000281, GRMZM2G141299, GRMZM2G396418, GRMZM5G822137, GRMZM2G339122, GRMZM2G043878, GRMZM2G166572, GRMZM2G410567, GRMZM2G529003, GRMZM2G168447, GRMZM2G029282, GRMZM2G151921, GRMZM2G348863, GRMZM2G178767, GRMZM2G165192, GRMZM2G366373, AC191418.3_FG003

Family: B3
